Pathway: Phosphonate and phosphinate metabolism - Paraburkholderia bryophila
KEGG pathway pbry00440
Organism: Paraburkholderia bryophila (Prokaryotes > Bacteria > Betaproteobacteria > Paraburkholderia)
Derived from the reference map by orthology, which does not show that the pathway is active here.
Class: Metabolism > Metabolism of other amino acids

Reactions
- Phosphoenolpyruvate <=> 3-Phosphonopyruvate (R00661, EC 5.4.2.9). Catalysed by phosphoenolpyruvate phosphomutase: aepX (NDK50_32650).
- 3-Phosphonopyruvate => Phosphonoacetaldehyde. 3-Phosphonopyruvate <=> Phosphonoacetaldehyde + CO2 (R04053, EC 4.1.1.82). Catalysed by phosphonopyruvate decarboxylase: aepY (NDK50_32645).
- Phosphonoacetaldehyde => Acetaldehyde. Phosphonoacetaldehyde + H2O <=> Acetaldehyde + Orthophosphate (R00747, EC 3.11.1.1). Catalysed by phosphonoacetaldehyde hydrolase: NDK50_10815.
- Phosphonoacetaldehyde => Phosphonoacetate. Phosphonoacetaldehyde + NAD+ + H2O <=> Phosphonoacetate + NADH + H+ (R04251, EC 1.2.1.-). Catalysed by phosphonoacetaldehyde dehydrogenase: phnY (NDK50_30755).
- Phosphonoacetate => Acetate. Phosphonoacetate + H2O <=> Acetate + Orthophosphate (R00318, EC 3.11.1.2). Catalysed by phosphonoacetate hydrolase: phnA (NDK50_30760).
- Methylphosphonate => alpha-D-Ribose 1-methylphosphonate 5-triphosphate. ATP + Methylphosphonate <=> alpha-D-Ribose 1-methylphosphonate 5-triphosphate + Adenine (R10185, EC 2.7.8.37). Catalysed by alpha-D-ribose 1-methylphosphonate 5-triphosphate synthase subunit PhnL: phnL (NDK50_32380); alpha-D-ribose 1-methylphosphonate 5-triphosphate synthase subunit PhnI: NDK50_32365; alpha-D-ribose 1-methylphosphonate 5-triphosphate synthase subunit PhnH: phnH (NDK50_32360); alpha-D-ribose 1-methylphosphonate 5-triphosphate synthase subunit PhnG: phnG (NDK50_32355).
- alpha-D-Ribose 1-methylphosphonate 5-triphosphate => alpha-D-Ribose 1-methylphosphonate 5-phosphate. alpha-D-Ribose 1-methylphosphonate 5-triphosphate + H2O <=> alpha-D-Ribose 1-methylphosphonate 5-phosphate + Diphosphate (R10186, EC 3.6.1.63). Catalysed by alpha-D-ribose 1-methylphosphonate 5-triphosphate diphosphatase: NDK50_32385.
- alpha-D-Ribose 1-methylphosphonate 5-phosphate => Methane + alpha-D-Ribose 1,2-cyclic phosphate 5-phosphate. alpha-D-Ribose 1-methylphosphonate 5-phosphate + S-Adenosyl-L-methionine + Reduced acceptor <=> alpha-D-Ribose 1,2-cyclic phosphate 5-phosphate + Methane + L-Methionine + 5'-Deoxyadenosine + Acceptor (R10204, EC 4.7.1.1). Catalysed by alpha-D-ribose 1-methylphosphonate 5-phosphate C-P lyase: NDK50_32370.
- 2-Aminoethylphosphonate => Phosphonoacetaldehyde. 2-Aminoethylphosphonate + Pyruvate <=> Phosphonoacetaldehyde + L-Alanine (R04152, EC 2.6.1.37). Catalysed by 2-aminoethylphosphonate-pyruvate transaminase: NDK50_10820, NDK50_30790, NDK50_32640.
- 2-Aminoethylphosphonate => (2-Amino-1-hydroxyethyl)phosphonate. 2-Aminoethylphosphonate + 2-Oxoglutarate + Oxygen <=> (2-Amino-1-hydroxyethyl)phosphonate + Succinate + CO2 (R10724, EC 1.14.11.46). Catalysed by 2-aminoethylphosphonate dioxygenase: NDK50_34995.
